# PRICKLE1
Organism: Homo sapiens
Evidence: text mining, prediction, high-throughput screens or automatic expansion of pathway diagrams; not curated as such by hand
Identifier: Q96MT3
Protein name: Prickle-like protein 1

Text-mined or predicted regulation:
1. Transcription factors without a cited paper, each regulates transcription of PRICKLE1: CTCF, EGR1, FOS, FOXA1, FOXP1, GATA2, GATA3, PRDM14, TAL1 [PAZAR, DoRothEA confidence D]; CTCFL, CXXC4, HMGN3, MEF2B, NANOG, POU5F1, SP4, TFDP1 [ReMap, DoRothEA confidence D]; ESR1, STAT1 [HOCOMOCO, PAZAR, DoRothEA confidence C]; TFAP2C [JASPAR, PAZAR, DoRothEA confidence C]